Fatty acid biosynthesis in Rhizopus delemar RA 99-880

Class: Lipid metabolism. Proteins placed by automatic annotation (unreviewed entries).

Member: very-long-chain (3R)-3-hydroxyacyl-CoA dehydratase (EC 4.2.1.134). Genes: RO3G_03872 (I1BSI7)
  a very-long-chain (3R)-3-hydroxyacyl-CoA = a very-long-chain (2E)-enoyl-CoA + H2O [RHEA:45812]
Member: very-long-chain 3-oxoacyl-CoA reductase (EC 1.1.1.330). Genes: RO3G_03401 (I1BR67)
  a very-long-chain (3R)-3-hydroxyacyl-CoA + NADP(+) = a very-long-chain 3-oxoacyl-CoA + NADPH + H(+) [RHEA:48680]
